Carnitine biosynthesis in Clathrospora elynae

Class: Amine and polyamine biosynthesis. Proteins placed by automatic annotation (unreviewed entries).

Member: trimethyllysine dioxygenase (EC 1.14.11.8). Genes: EJ02DRAFT_363965 (A0A6A5T7R0)
  N(6),N(6),N(6)-trimethyl-L-lysine + 2-oxoglutarate + O2 = (3S)-3-hydroxy-N(6),N(6),N(6)-trimethyl-L-lysine + succinate + CO2 [RHEA:14181]
